L-leucine biosynthesis in Phyllobacterium pellucidum

Class: Amino-acid biosynthesis. Proteins placed by automatic annotation (unreviewed entries).

Sub-pathway: L-leucine from 3-methyl-2-oxobutanoate
Step 1 of 4: 2-isopropylmalate synthase (EC 2.3.3.13). Genes: leuA (HQ945_12205, A0A849VTN4)
  3-methyl-2-oxobutanoate + acetyl-CoA + H2O = (2S)-2-isopropylmalate + CoA + H(+) [RHEA:21524]
Step 2 of 4: 3-isopropylmalate dehydratase (EC 4.2.1.33). Genes: leuD (HQ945_15640, A0A849VRZ3), leuC (HQ945_15380, A0A849VVJ1)
  (2R,3S)-3-isopropylmalate = (2S)-2-isopropylmalate [RHEA:32287]
Step 3 of 4: 3-isopropylmalate dehydrogenase (EC 1.1.1.85). Genes: leuB (HQ945_15635, A0A849VXN9)
  (2R,3S)-3-isopropylmalate + NAD(+) = 4-methyl-2-oxopentanoate + CO2 + NADH [RHEA:32271]
Step 4 of 4: branched-chain-amino-acid transaminase (EC 2.6.1.42). Genes: ilvE (HQ945_11940, A0A849VUW7)
  L-isoleucine + 2-oxoglutarate = (S)-3-methyl-2-oxopentanoate + L-glutamate [RHEA:24801]
  L-valine + 2-oxoglutarate = 3-methyl-2-oxobutanoate + L-glutamate [RHEA:24813]
  L-leucine + 2-oxoglutarate = 4-methyl-2-oxopentanoate + L-glutamate [RHEA:18321]
